Pathway: Glutathione metabolism - Apibacter sp. B2966
KEGG pathway apib00480
Organism: Apibacter sp. B2966 (Prokaryotes > Bacteria > Bacteroidota > Apibacter)
Derived from the reference map by orthology, which does not show that the pathway is active here.
Class: Metabolism > Metabolism of other amino acids

[Reactions]
* Cys-Gly => Glycine + L-Cysteine. Cys-Gly + H2O <=> L-Cysteine + Glycine (R00899, EC 3.4.11.2, 3.4.13.-). Catalysed by aminopeptidase N: G8C43_03235; dipeptidase D: G8C43_01515.
* R-S-Cysteinylglycine => S-Substituted L-cysteine + Glycine. R-S-Cysteinylglycine + H2O <=> S-Substituted L-cysteine + Glycine (R04951, EC 3.4.11.2, 3.4.13.-). Catalysed by aminopeptidase N: G8C43_03235; dipeptidase D: G8C43_01515.
* NADP+ => NADPH. Isocitrate + NADP+ <=> 2-Oxoglutarate + CO2 + NADPH + H+ (R00267, EC 1.1.1.42). Catalysed by isocitrate dehydrogenase: G8C43_09560.
